One subsystem of KBase model GCF_000013565.1, a genome-scale metabolic model of Jannaschia sp. CCS1: 66 reactions and 57 genes.
The model file names no subsystems; reactions are grouped by the subsystem or pathway that their identifiers have in BiGG, VMH, KEGG or MetaCyc, so a group may be only a fragment of its pathway.

- H2O + Guanosine 3',5'-bis(diphosphate) -> PPi + GDP in the cytosol. guanosine-3',5'-bis(diphosphate) 3'-diphosphohydrolase (EC 3.1.7.2), encoded by JANN_RS02610. KEGG R00336.
- H2O + 2 H+ + Ureidoglycolate -> CO2 + 2 NH3 + Glyoxalate in the cytosol. (S)-ureidoglycolate amidohydrolase (decarboxylating) (EC 3.5.1.116, 3.5.3.19), encoded by JANN_RS13230 and JANN_RS22350. KEGG R00469.
- ATP + AMP + H+ <-> 2 ADP in the cytosol. ATP:AMP phosphotransferase (EC 2.7.4.3), encoded by JANN_RS03110. KEGG R00127.
- H2O + AMP <-> ribose-5-phosphate + Adenine in the cytosol. AMP phosphoribohydrolase (EC 3.2.2.4), encoded by JANN_RS01720. KEGG R00182.
- H2O + H+ + Adenine -> NH3 + HYXN in the cytosol. Adenine aminohydrolase (EC 3.5.4.2), encoded by JANN_RS16375 and JANN_RS01725. KEGG R01244.
- PRPP + HYXN -> PPi + H+ + IMP in the cytosol. IMP:diphosphate phospho-D-ribosyltransferase (EC 2.4.2.8), encoded by JANN_RS11295. KEGG R01132.
- GTP + L-Aspartate + IMP -> Phosphate + GDP + 2 H+ + Adenylosuccinate in the cytosol. IMP:L-aspartate ligase (GDP-forming) (EC 6.3.4.4), encoded by JANN_RS16110. KEGG R01135.
- Adenylosuccinate <-> AMP + Fumarate in the cytosol. N6-(1,2-dicarboxyethyl)AMP AMP-lyase (fumarate-forming) (EC 4.3.2.2), encoded by JANN_RS13505. KEGG R01083.
- SAICAR <-> H+ + Fumarate + AICAR in the cytosol. 1-(5'-Phosphoribosyl)-5-amino-4-(N-succinocarboxamide)-imidazole AMP-lyase (EC 4.3.2.2), encoded by JANN_RS13505. KEGG R04559.
- 10-Formyltetrahydrofolate + AICAR <-> Tetrahydrofolate + FAICAR in the cytosol. 10-Formyltetrahydrofolate:5'-phosphoribosyl-5-amino-4-imidazolecarboxamide formyltransferase (EC 2.1.2.3), encoded by JANN_RS20530. KEGG R04560.
- 10-Formyltetrahydrofolate + GAR <-> H+ + Tetrahydrofolate + N-Formyl-GAR in the cytosol. 10-Formyltetrahydrofolate:5'-phosphoribosylglycinamide formyltransferase (EC 2.1.2.2), encoded by JANN_RS09315. KEGG R04325.
- H2O + ATP + L-Glutamine + N-Formyl-GAR -> ADP + Phosphate + L-Glutamate + H+ + 5'-Phosphoribosylformylglycinamidine in the cytosol. 5'-Phosphoribosylformylglycinamide:L-glutamine amido-ligase (ADP-forming) (EC 6.3.5.3), encoded by JANN_RS11010 and JANN_RS12905 and JANN_RS12900. KEGG R04463.
- ATP + 5'-Phosphoribosylformylglycinamidine <-> ADP + Phosphate + H+ + AIR in the cytosol. 2-(Formamido)-N1-(5-phosphoribosyl)acetamidine cyclo-ligase (ADP-forming) (EC 6.3.3.1), encoded by JANN_RS09310. KEGG R04208.
- H2O + IMP <-> FAICAR in the cytosol. IMP 1,2-hydrolase (decyclizing) (EC 2.1.2.3, 3.5.4.10), encoded by JANN_RS20530. KEGG R01127.
- H2O + IMP -> Phosphate + Inosine in the cytosol. Inosine 5'-monophosphate phosphohydrolase (EC 3.1.3.5, 3.1.3.99), encoded by JANN_RS15005. KEGG R01126.
- Phosphate + Inosine <-> HYXN + Ribose 1-phosphate in the cytosol. inosine:phosphate alpha-D-ribosyltransferase (EC 2.4.2.1, 2.4.2.15), encoded by JANN_RS03255 and JANN_RS04060. KEGG R01863.
- H2O + NAD + HYXN <-> NADH + H+ + XAN in the cytosol. hypoxanthine:NAD+ oxidoreductase (EC 1.17.1.4), encoded by (JANN_RS07360 and JANN_RS04760) or JANN_RS04765 or JANN_RS04765. KEGG R01768.
- H2O + NAD + XAN -> NADH + H+ + Urate in the cytosol. xanthine:NAD+ oxidoreductase (EC 1.1.1.204, 1.17.1.4), encoded by JANN_RS04765 and JANN_RS07360 and JANN_RS04760. KEGG R02103.
- H2O + O2 + Urate <-> H2O2 + 5-Hydroxyisourate in the cytosol. Urate:oxygen oxidoreductase (EC 1.7.3.3), encoded by JANN_RS13235. KEGG R02106.
- H2O + Xanthosine <-> D-Ribose + XAN in the cytosol. Xanthosine ribohydrolase (EC 3.2.2.1, 3.2.2.8), encoded by JANN_RS09150 and JANN_RS16410 and JANN_RS16370. KEGG R02143.
- H2O + Adenosine <-> D-Ribose + Adenine in the cytosol. Adenosine ribohydrolase (EC 3.2.2.1, 3.2.2.7, 3.2.2.8), encoded by JANN_RS09150 and JANN_RS16410 and JANN_RS16370. KEGG R01245.
- H2O + Inosine <-> D-Ribose + HYXN in the cytosol. Inosine ribohydrolase (EC 3.2.2.1, 3.2.2.2, 3.2.2.8), encoded by JANN_RS09150 and JANN_RS16410 and JANN_RS16370. KEGG R01770.
- H2O + Guanosine <-> D-Ribose + Guanine in the cytosol. Guanosine ribohydrolase (EC 3.2.2.1, 3.2.2.8), encoded by JANN_RS09150 and JANN_RS16410 and JANN_RS16370. KEGG R01677.
- Phosphate + Guanosine <-> Guanine + Ribose 1-phosphate in the cytosol. guanosine:phosphate alpha-D-ribosyltransferase (EC 2.4.2.1, 2.4.2.15), encoded by JANN_RS03255 and JANN_RS04060. KEGG R02147.
- PRPP + Guanine -> PPi + H+ + GMP in the cytosol. GMP:diphosphate 5-phospho-alpha-D-ribosyltransferase (EC 2.4.2.22, 2.4.2.7, 2.4.2.8), encoded by JANN_RS11295 or JANN_RS12535. KEGG R01229.
- H2O + GMP -> Phosphate + Guanosine in the cytosol. Guanosine 5'-monophosphate phosphohydrolase (EC 3.1.3.5), encoded by JANN_RS15005. KEGG R01227.
- ATP + H+ + GMP <-> ADP + GDP in the cytosol. ATP:GMP phosphotransferase (EC 2.7.4.8), encoded by JANN_RS14480 and JANN_RS12350. KEGG R00332.
- Phosphate + Deoxyguanosine <-> Guanine + deoxyribose-1-phosphate in the cytosol. Deoxyguanosine:orthophosphate ribosyltransferase (EC 2.4.2.1, 2.4.2.4), encoded by JANN_RS03255 and JANN_RS04060. KEGG R01969.
- H2O + H+ + Guanine -> NH3 + XAN in the cytosol. Guanine aminohydrolase (EC 3.5.4.3), encoded by JANN_RS06275 and JANN_RS13800. KEGG R01676.
- PRPP + XAN -> PPi + H+ + XMP in the cytosol. XMP:pyrophosphate phosphoribosyltransferase (EC 2.4.2.22, 2.4.2.8), encoded by JANN_RS11295 or JANN_RS12535. KEGG R02142.
- H2O + ATP + L-Glutamine + XMP -> PPi + AMP + L-Glutamate + 3 H+ + GMP in the cytosol. Xanthosine-5'-phosphate:L-glutamine amido-ligase (AMP-forming) (EC 6.3.5.2), encoded by JANN_RS11250. KEGG R01231.
- H2O + XMP -> Phosphate + Xanthosine in the cytosol. Xanthosine 5'-phosphate phosphohydrolase (EC 3.1.3.5), encoded by JANN_RS15005. KEGG R02719.
- Phosphate + Xanthosine <-> XAN + Ribose 1-phosphate in the cytosol. Xanthosine:orthophosphate ribosyltransferase (EC 2.4.2.-, 2.4.2.1), encoded by JANN_RS03255 and JANN_RS04060. KEGG R02297.
- Phosphate + Adenosine <-> Adenine + Ribose 1-phosphate in the cytosol. Adenosine:phosphate alpha-D-ribosyltransferase (EC 2.4.2.1), encoded by JANN_RS03255 and JANN_RS04060. KEGG R01561.
- PRPP + Adenine -> PPi + AMP + H+ in the cytosol. AMP:diphosphate phospho-D-ribosyltransferase (EC 2.4.2.7, 2.4.2.8), encoded by JANN_RS16280. KEGG R00190.
- Phosphate + Deoxyadenosine <-> Adenine + deoxyribose-1-phosphate in the cytosol. Deoxyadenosine:orthophosphate ribosyltransferase (EC 2.4.2.1), encoded by JANN_RS03255 and JANN_RS04060. KEGG R02557.
- Phosphate + Deoxyinosine <-> HYXN + deoxyribose-1-phosphate in the cytosol. Deoxyinosine:orthophosphate ribosyltransferase (EC 2.4.2.1, 2.4.2.4), encoded by JANN_RS03255 and JANN_RS04060. KEGG R02748.
- H2O + NAD + IMP <-> NADH + H+ + XMP in the cytosol. IMP:NAD+ oxidoreductase (EC 1.1.1.205), encoded by JANN_RS10060. KEGG R01130.
- H+ + 5'-Phosphoribosyl-4-carboxy-5-aminoimidazole -> CO2 + AIR in the cytosol. 1-(5-Phospho-D-ribosyl)-5-amino-4-imidazolecarboxylate carboxy-lyase (EC 4.1.1.21), encoded by (JANN_RS16985 and JANN_RS16990) or JANN_RS16990 or JANN_RS16985. KEGG R04209.
- H2O + dGMP -> Phosphate + Deoxyguanosine in the cytosol. 2'-Deoxyguanosine 5'-monophosphate phosphohydrolase (EC 3.1.3.5), encoded by JANN_RS15005. KEGG R01968.
- H2O + dGTP <-> Deoxyguanosine + Triphosphate in the cytosol. dGTP triphosphohydrolase (EC 3.1.5.1), encoded by JANN_RS07625. KEGG R01856.
- NADP + Ureidoglycolate <-> NADPH + H+ + Oxalurate in the cytosol. (S)-Ureidoglycolate:NADP+ oxidoreductase (EC 1.1.1.154), encoded by JANN_RS10845. KEGG R02936.
- NAD + Ureidoglycolate <-> NADH + H+ + Oxalurate in the cytosol. (S)-Ureidoglycolate:NAD+ oxidoreductase (EC 1.1.1.154, 1.1.1.350), encoded by JANN_RS10845. KEGG R02935.
- 5-Hydroxy-2-oxo-4-ureido-2,5-dihydro-1H-imidazole-5-carboxylate -> CO2 + (R)-Allantoin in the cytosol. rxn04457, no gene assigned. KEGG R06605.
- H2O + L-Glutamine + PRPP -> PPi + L-Glutamate + H+ + 5-Phosphoribosylamine in the cytosol. 5-phosphoribosylamine:diphosphate phospho-alpha-D-ribosyltransferase (glutamate-amidating) (EC 2.4.2.14), encoded by JANN_RS08650. KEGG R01072.
- ATP + Glycine + 5-Phosphoribosylamine -> ADP + Phosphate + H+ + GAR in the cytosol. 5-Phospho-D-ribosylamine:glycine ligase (ADP-forming) (EC 6.3.4.13), encoded by JANN_RS16735. KEGG R04144.
- ATP + GDP <-> ADP + GTP in the cytosol. ATP:GDP phosphotransferase (EC 2.7.4.6), encoded by JANN_RS09240. KEGG R00330.
- H2O + AMP -> Phosphate + Adenosine in the cytosol. Adenosine 5'-monophosphate phosphohydrolase (EC 3.1.3.5), encoded by JANN_RS15005. KEGG R00183.
- H2O + H+ + Adenosine -> NH3 + Inosine in the cytosol. Adenosine aminohydrolase (EC 3.5.4.4), encoded by JANN_RS15125. KEGG R01560.
- ATP + H+ + dGMP <-> ADP + dGDP in the cytosol. ATP:(d)GMP phosphotransferase (EC 2.7.4.12, 2.7.4.8), encoded by JANN_RS14480 and JANN_RS12350. KEGG R02090.
- ATP + dGDP <-> ADP + dGTP in the cytosol. ATP:dGDP phosphotransferase (EC 2.7.4.6), encoded by JANN_RS09240. KEGG R01857.
- ATP + L-Aspartate + 5'-Phosphoribosyl-4-carboxy-5-aminoimidazole -> ADP + Phosphate + H+ + SAICAR in the cytosol. 1-(5-Phosphoribosyl)-5-amino-4-carboxyimidazole:L-aspartate ligase (ADP-forming) (EC 6.3.2.6), encoded by JANN_RS12910. KEGG R04591.
- ATP + IDP <-> ADP + ITP in the cytosol. ATP:IDP phosphotransferase (EC 2.7.4.6), encoded by JANN_RS09240. KEGG R00722.
- H2O + ADPribose -> AMP + 2 H+ + ribose-5-phosphate in the cytosol. ADPribose ribophosphohydrolase (EC 3.6.1.-, 3.6.1.13, 3.6.1.21), encoded by JANN_RS10110. KEGG R01054_C00117xC03736.
- ATP + GTP <-> AMP + 2 H+ + Guanosine 5'-triphosphate,3'-diphosphate in the cytosol. ATP:GTP 3'-diphosphotransferase (EC 2.7.6.5), encoded by JANN_RS02610. KEGG R00429.
- ATP -> PPi + H+ + cAMP in the cytosol. ATP diphosphate-lyase (cyclizing; 3',5'-cyclic-AMP-forming) (EC 4.6.1.1), encoded by (JANN_RS07910 and JANN_RS08665 and JANN_RS18850 and JANN_RS08480) or (JANN_RS07910 and JANN_RS08665 and JANN_RS18850 and JANN_RS08480). KEGG R00089.
- H2O + 2 H+ + Urea -> CO2 + 2 NH3 in the cytosol. Urea amidohydrolase (EC 3.5.1.5), encoded by (JANN_RS08880 and JANN_RS08845 and JANN_RS08855) or (JANN_RS08890 and JANN_RS08840 and JANN_RS08900 and JANN_RS08895). KEGG R00131.
- ATP + H+ + dAMP <-> ADP + dADP in the cytosol. ATP:dAMP phosphotransferase (EC 2.7.4.11, 2.7.4.3), encoded by JANN_RS03110. KEGG R01547.
- ATP + dADP <-> ADP + dATP in the cytosol. ATP:dADP phosphotransferase (EC 2.7.4.6), encoded by JANN_RS09240. KEGG R01137.
- H2O + 2',3'-Cyclic AMP -> H+ + 3'-AMP in the cytosol. 2',3'-Cyclic AMP 3'-nucleotidohydrolase (EC 3.1.4.16), encoded by JANN_RS19585. KEGG R03537.
- H2O + 2',3'-Cyclic GMP -> H+ + Gp in the cytosol. 2',3'-Cyclic GMP 3'-nucleotidohydrolase (EC 3.1.4.16), encoded by JANN_RS19585. KEGG R05135.
- H2O + dAMP -> Phosphate + Deoxyadenosine in the cytosol. 2'-Deoxyadenosine 5'-monophosphate phosphohydrolase (EC 3.1.3.5), encoded by JANN_RS15005. KEGG R02088.
- H2O + H+ + Deoxyadenosine -> NH3 + Deoxyinosine in the cytosol. Deoxyadenosine aminohydrolase (EC 3.5.4.4), encoded by JANN_RS15125. KEGG R02556.
- ATP + trdrd -> H2O + dATP + trdox in the cytosol. 2'-Deoxyadenosine 5'-triphosphate:oxydized-thioredoxin 2'-oxidoreductase (EC 1.17.4.2), no gene assigned. KEGG R02014.
- ATP + Sulfate -> PPi + APS in the cytosol. ATP:sulfate adenylyltransferase (EC 2.7.7.4), no gene assigned. KEGG R00529.
- ATP + APS <-> ADP + 3-phosphoadenylylsulfate + H+ in the cytosol. ATP:adenylylsulfate 3'-phosphotransferase (EC 2.7.1.25), encoded by JANN_RS16925. KEGG R00509.

Genes: JANN_RS11295, JANN_RS03255, JANN_RS04060, JANN_RS13505, JANN_RS07360, JANN_RS04760, JANN_RS04765, JANN_RS13235, JANN_RS16925, JANN_RS02610, JANN_RS13230, JANN_RS22350, JANN_RS03110, JANN_RS16375, JANN_RS01725, JANN_RS15005, JANN_RS01720, JANN_RS16985, JANN_RS16990, JANN_RS11250, JANN_RS10845, JANN_RS09150, JANN_RS16410, JANN_RS16370, JANN_RS16280, JANN_RS08650, JANN_RS09240, JANN_RS16110, JANN_RS07625, JANN_RS14480, JANN_RS12350, JANN_RS12535, JANN_RS12910, JANN_RS20530, JANN_RS10110, JANN_RS16735, JANN_RS07910, JANN_RS08665, JANN_RS18850, JANN_RS08480, JANN_RS08880, JANN_RS08845, JANN_RS08855, JANN_RS08890, JANN_RS08840, JANN_RS08900, JANN_RS08895, JANN_RS09310, JANN_RS19585, JANN_RS10060, JANN_RS11010, JANN_RS12905, JANN_RS12900, JANN_RS06275, JANN_RS13800, JANN_RS09315, JANN_RS15125

Subsystem: Purine metabolism